Organism: Elysia chlorotica. Proteins placed by automatic annotation (unreviewed entries).

Member: glutamate synthase (NADH) (EC 1.4.1.14). Genes: EGW08_021360 (A0A3S1ASI1)
  2 L-glutamate + NAD(+) = L-glutamine + 2-oxoglutarate + NADH + H(+) [RHEA:13753]

Pathway: nitrogen metabolism (energy metabolism) in Elysia chlorotica.
